Phospholipid metabolism in Candidatus Kinetoplastidibacterium crithidiae TCC036E

Class: Lipid metabolism. Proteins placed by automatic annotation (unreviewed entries).

Member: acyl phosphate:glycerol-3-phosphate acyltransferase (EC 2.3.1.275). Genes: plsY (CDEE_0513, M1LWE3)
  an acyl phosphate + sn-glycerol 3-phosphate = a 1-acyl-sn-glycero-3-phosphate + phosphate [RHEA:34075]
Member: phosphate acyltransferase (EC 2.3.1.274). Genes: plsX (CDEE_0759, M1L533)
  a fatty acyl-[ACP] + phosphate = an acyl phosphate + holo-[ACP] [RHEA:42292]
